Pathway: Vitamin B6 metabolism - Mogibacterium neglectum
KEGG pathway mnl00750
Organism: Mogibacterium neglectum (Prokaryotes > Bacteria > Clostridia > Mogibacterium)
Genes are placed on KEGG's reference pathway by orthology. The organism may not use every step.
Only part of this genome's gene assignments is listed here.
Class: Metabolism > Metabolism of cofactors and vitamins

## Reactions
2-Oxo-3-hydroxy-4-phosphobutanoate <=> O-Phospho-4-hydroxy-L-threonine. O-Phospho-4-hydroxy-L-threonine + 2-Oxoglutarate <=> 2-Oxo-3-hydroxy-4-phosphobutanoate + L-Glutamate (R05085, EC 2.6.1.52). Catalysed by phosphoserine aminotransferase: serC (QU661_05610).
O-Phospho-4-hydroxy-L-threonine => 4-Hydroxy-L-threonine. O-Phospho-4-hydroxy-L-threonine + H2O <=> 4-Hydroxy-L-threonine + Orthophosphate (R05086, EC 4.2.3.1). Catalysed by threonine synthase: thrC (QU661_01900).
